Prostaglandin biosynthesis in Pampusana beccarii

Class: Lipid metabolism. Proteins placed by automatic annotation (unreviewed entries).

Member: prostaglandin-E synthase (EC 5.3.99.3). Genes: Ptges2 (ALOBEC_R00052, A0A7L4FJH8)
  prostaglandin H2 = prostaglandin E2 [RHEA:12893]
  prostaglandin H2 = (12S)-hydroxy-(5Z,8E,10E)-heptadecatrienoate + malonaldehyde [RHEA:48644]
Member. Genes: Ptgs1 (ALOBEC_R00056, A0A7L4FGS2)
  (9Z,12Z)-octadecadienoate + AH2 + O2 = (9R)-hydroxy-(10E,12Z)-octadecadienoate + A + H2O [RHEA:75447]
  (9Z,12Z)-octadecadienoate + AH2 + O2 = (13S)-hydroxy-(9Z,11E)-octadecadienoate + A + H2O [RHEA:75451]
  (9Z,12Z)-octadecadienoate + AH2 + O2 = (13R)-hydroxy-(9Z,11E)-octadecadienoate + A + H2O [RHEA:75455]
  (9Z,12Z)-octadecadienoate + AH2 + O2 = (9S)-hydroxy-(10E,12Z)-octadecadienoate + A + H2O [RHEA:75459]
